Pathway: Novobiocin biosynthesis - Herbaspirillum sp. meg3
KEGG pathway hee00401
Organism: Herbaspirillum sp. meg3 (Prokaryotes > Bacteria > Betaproteobacteria > Herbaspirillum)
Genes are placed on KEGG's reference pathway by orthology. The organism may not use every step.
Class: Metabolism > Biosynthesis of other secondary metabolites

## Reactions
  L-Tyrosine <=> 3-(4-Hydroxyphenyl)pyruvate. L-Tyrosine + 2-Oxoglutarate <=> 3-(4-Hydroxyphenyl)pyruvate + L-Glutamate (R00734, EC 2.6.1.1, 2.6.1.57, 2.6.1.9). Catalysed by aspartate aminotransferase: hmeg3_23520; histidinol-phosphate aminotransferase: hmeg3_00500, hmeg3_03490, hmeg3_17985; aromatic-amino-acid transaminase: hmeg3_08060.
  Prephenate => 3-(4-Hydroxyphenyl)pyruvate. Prephenate + NAD+ <=> 3-(4-Hydroxyphenyl)pyruvate + CO2 + NADH + H+ (R01728, EC 1.3.1.12). Catalysed by prephenate dehydrogenase: hmeg3_17980.
